A KEGG organism pathway
Organism: Methanobacterium lacus (Prokaryotes > Archaea > Methanobacteriota > Methanobacterium)
The steps and any description are KEGG's general ones. This genome's genes are matched to them by orthology.

## Genes
* Metbo_2336: Transcription initiation factor IIB [K03124]
* Metbo_1780: Transcription initiation factor IIB [K03124]
* Metbo_2074: TATA-box-binding protein [K03120]
* Metbo_1808: Transcription factor E [K03136]
* Metbo_2239: Transcription factor E [K03136]

The pathway described above: Basal transcription factors - Methanobacterium lacus
KEGG pathway mel03022
Class: Genetic Information Processing > Transcription
